A KEGG organism pathway
Organism: Globicatella sanguinis (Prokaryotes > Bacteria > Bacilli > Globicatella)
The steps and any description are KEGG's general ones. This genome's genes are matched to them by orthology.
Only part of this genome's gene assignments is listed here.

## Reaction sequence 1 (genes listed for only part of it)
1) D-Glucose 1-phosphate => UDP-glucose. UTP + D-Glucose 1-phosphate <=> Diphosphate + UDP-glucose (R00289, EC 2.7.7.9). Catalysed by UTP--glucose-1-phosphate uridylyltransferase: CYJ72_006635, galU (CYJ72_009740), galU (CYJ72_011330).
2) UDP-glucose => Amylose. Reaction R00292.
3) From the substrate of step 1: D-Glucose 1-phosphate => ADP-glucose. ATP + D-Glucose 1-phosphate <=> Diphosphate + ADP-glucose (R00948, EC 2.7.7.27). Catalysed by glucose-1-phosphate adenylyltransferase: CYJ72_010880.
4) ADP-glucose => Amylose. ADP-glucose + Amylose <=> ADP + Amylose (R02421, EC 2.4.1.21). Catalysed by starch synthase: glgA (CYJ72_010890).
5) Amylose <=> Starch (R02110, EC 2.4.1.18). Catalysed by 1,4-alpha-glucan branching enzyme: glgB (CYJ72_010875).

## Reaction sequence 2
1) Starch => D-Glucose 1-phosphate. Starch + Orthophosphate <=> Amylose + D-Glucose 1-phosphate (R02111, EC 2.4.1.1). Catalysed by glycogen phosphorylase: CYJ72_002450; 4-alpha-glucanotransferase: malQ (CYJ72_002445); pullulanase: pulA (CYJ72_009285).
2) D-Glucose 1-phosphate <=> D-Glucose 6-phosphate (R08639, EC 5.4.2.2). Catalysed by phosphoglucomutase: CYJ72_006490.

## Further reactions
  D-Glucose => D-Glucose 6-phosphate. ATP + D-Glucose <=> ADP + D-Glucose 6-phosphate (R00299, EC 2.7.1.2). Catalysed by glucokinase: CYJ72_000615, CYJ72_009785, CYJ72_009865.
  D-Glucose 6-phosphate <=> D-Fructose 6-phosphate (R00771, EC 5.3.1.9). Catalysed by glucose-6-phosphate isomerase: CYJ72_004035.
  alpha,alpha'-Trehalose 6-phosphate => D-Glucose + D-Glucose 6-phosphate. H2O + alpha,alpha'-Trehalose 6-phosphate <=> D-Glucose + D-Glucose 6-phosphate (R00837, EC 3.2.1.93). Catalysed by trehalose-6-phosphate hydrolase: treC (CYJ72_005735).
  alpha,alpha-Trehalose => alpha,alpha'-Trehalose 6-phosphate. alpha,alpha-Trehalose + Protein N(pi)-phospho-L-histidine <=> alpha,alpha'-Trehalose 6-phosphate + Protein histidine (R02780, EC 2.7.1.201). Catalysed by sugar PTS system EIIA component: CYJ72_002465; trehalose PTS system EIIBC or EIIBCA component: treP (CYJ72_005740).
  Cellobiose => 6-Phospho-beta-D-glucosyl-(1,4)-D-glucose. Protein N(pi)-phospho-L-histidine + Cellobiose <=> Protein histidine + 6-Phospho-beta-D-glucosyl-(1,4)-D-glucose (R11172, EC 2.7.1.205). Catalysed by cellobiose PTS system EIIC component: CYJ72_004245, CYJ72_010390.
  6-Phospho-beta-D-glucosyl-(1,4)-D-glucose => D-Glucose 6-phosphate + D-Glucose. 6-Phospho-beta-D-glucosyl-(1,4)-D-glucose + H2O <=> D-Glucose + D-Glucose 6-phosphate (R00839, EC 3.2.1.86). Catalysed by 6-phospho-beta-glucosidase: CYJ72_010350; 6-phospho-beta-glucosidase: CYJ72_008975, CYJ72_008990, CYJ72_010355, CYJ72_010385.
  Maltose => Maltose 6'-phosphate. Protein N(pi)-phospho-L-histidine + Maltose <=> Protein histidine + Maltose 6'-phosphate (R04111, EC 2.7.1.208). Catalysed by sugar PTS system EIIA component: CYJ72_002465.
  Maltose => D-Glucose + Amylose. Amylose + n D-Glucose <=> n Maltose (R05196, EC 2.4.1.25). Catalysed by 4-alpha-glucanotransferase: malQ.
  Sucrose => D-Glucose + D-Fructose. Sucrose + H2O <=> D-Fructose + D-Glucose (R00801, EC 3.2.1.26). Catalysed by beta-fructofuranosidase: CYJ72_002820, CYJ72_008665.
  Sucrose 6-phosphate => D-Fructose + D-Glucose 6-phosphate. Sucrose 6-phosphate + H2O <=> D-Fructose + D-Glucose 6-phosphate (R03921, EC 3.2.1.26). Catalysed by beta-fructofuranosidase: CYJ72_002820, CYJ72_008665.

Name of this pathway: Starch and sucrose metabolism - Globicatella sanguinis
KEGG pathway gsg00500
Class: Metabolism > Carbohydrate metabolism

## Modules complete in this genome
  Glycogen degradation, glycogen => glucose-6P (M00855)
  Glycogen biosynthesis, glucose-1P => glycogen/starch (M00854)
